# Protein biosynthesis > organelle machinery > mitochondrial ribosome > small ribosomal subunit proteome > component mtRPS4

Organism: Beta vulgaris
Source: MapMan bin assignment (PLAZA 5.0)

Genes assigned to this bin (1):
- EL10Ac7g18051

Identifier: 17.7.1.2.3
Parent bin: Protein biosynthesis > organelle machinery > mitochondrial ribosome > small ribosomal subunit proteome
